AGORA2 Actinomyces odontolyticus ATCC 17982: Ubiquinone and other terpenoid-quinone biosynthesis
Organism: Actinomyces odontolyticus ATCC 17982
12 reactions and 11 genes.

reaction | equation | compartment | EC | gene rule | PMID
ICHORS: isochorismate synthase | chorismate <-> Isochorismate | cytosol | 5.4.99.6 | 411466.7.1008.peg | -
SEPHCHS: 2-succinyl-5-enolpyruvyl-6-hydroxy-3-cyclohexene-1-carboxylic-acid synthase | 2-Oxoglutarate + proton + Isochorismate -> 2-Succinyl-5-enolpyruvyl-6-hydroxy-3-cyclohexene-1-carboxylate + Carbon dioxide | cytosol | 2.2.1.9 | 411466.7.1005.peg | -
SHCHCS3: 2-succinyl-6-hydroxy-2,4-cyclohexadiene-1-carboxylate synthase | 2-Succinyl-5-enolpyruvyl-6-hydroxy-3-cyclohexene-1-carboxylate -> 2-Succinyl-6-hydroxy-2,4-cyclohexadiene-1-carboxylate + Pyruvate | cytosol | 4.2.99.20 | 411466.7.563.peg | -
SUCBZS: O-succinylbenzoate-CoA synthase | 2-Succinyl-6-hydroxy-2,4-cyclohexadiene-1-carboxylate -> Water + o-Succinylbenzoate | cytosol | 4.2.1.- | 411466.7.1004.peg | -
SUCBZL: o-succinylbenzoate-CoA ligase | ATP + Coenzyme A + o-Succinylbenzoate -> AMP + Diphosphate + O-Succinylbenzoyl-CoA | cytosol | 6.2.1.26 | 411466.7.993.peg | -
NPHS: naphthoate synthase | O-Succinylbenzoyl-CoA -> Coenzyme A + 1,4-Dihydroxy-2-naphthoate | cytosol | 4.1.3.36 | 411466.7.1003.peg | -
DHNAOPT: 1,4-dihydroxy-2-naphthoate octaprenyltransferase (EC 2.5.1.74) | 1,4-Dihydroxy-2-naphthoate + Phytyl diphosphate <-> Carbon dioxide + Demethylphylloquinone + proton + Diphosphate | cytosol | 2.5.1.74 | 411466.7.peg.992 | -
PHYQS: 2-heptaprenyl-1,4-naphthoquinone methyltransferase (EC 2.1.1.163) | S-Adenosyl-L-methionine + Demethylphylloquinone <-> S-Adenosyl-L-homocysteine + proton + phylloquinone | cytosol | 2.1.1.- | 411466.7.peg.1009 or 411466.7.peg.1009 | -
AMMQT8r: S-adenosylmethione:2-demthylmenaquinone methyltransferase (menaquinone 8) | 2-Demethylmenaquinone 8 + S-Adenosyl-L-methionine <-> S-Adenosyl-L-homocysteine + proton + Menaquinone 8 | cytosol | - | 411466.7.1009.peg | -
DHNAOT: 1,4-dihydroxy-2-naphthoate octaprenyltransferase | 1,4-Dihydroxy-2-naphthoate + all-trans-Octaprenyl diphosphate -> 2-Demethylmenaquinone 8 + Carbon dioxide + proton + Diphosphate | cytosol | - | 411466.7.992.peg | -
DHNAOT4: 1,4-dihydroxy-2-naphthoate octaprenyltransferase | 1,4-Dihydroxy-2-naphthoate + proton + all-trans-Octaprenyl diphosphate -> 2-Demethylmenaquinol 8 + Carbon dioxide + Diphosphate | cytosol | 2.5.1.74 | 411466.7.peg.992 | -
NCOAH: 1,4-dihydroxy-2-naphthoyl-CoA hydrolase | 1,4-Dihydroxy-2-naphthoyl-CoA + Water -> Coenzyme A + 1,4-Dihydroxy-2-naphthoate + proton | cytosol | - | 411466.7.1233.peg | -